EMBL GEMs Mangrovimonas yunxiaonensis LY01: Arginine and proline metabolism
Organism: Mangrovimonas yunxiaonensis LY01
17 reactions and 14 genes.
The model file names no subsystems; reactions are grouped by the subsystem or pathway that their identifiers have in BiGG, VMH, KEGG or MetaCyc, so a group may be only a fragment of its pathway.

1. Acetylornithine transaminase, EC 2.6.1.11
   N2-Acetyl-L-ornithine + 2-Oxoglutarate ⇌ N-Acetyl-L-glutamate 5-semialdehyde + L-Glutamate  (cytosol)
   Genes: WP_051881046.1

2. Glutamate 5-kinase, EC 2.7.2.11
   ATP + L-Glutamate → ADP + L-Glutamate 5-phosphate  (cytosol)
   Genes: WP_036121487.1

3. Glutamate-5-semialdehyde dehydrogenase, EC 1.2.1.41
   L-Glutamate 5-phosphate + H+ + NADPH → L-Glutamate 5-semialdehyde + NADP+ + Phosphate  (cytosol)
   Genes: WP_036121484.1

4. L-glutamate 5-semialdehyde dehydratase (spontaneous)
   L-Glutamate 5-semialdehyde → 1-Pyrroline-5-carboxylate + H+ + H2O  (cytosol)
   Genes: none (spontaneous)

5. 1-pyrroline-5-carboxylate dehydrogenase, EC 1.5.1.12
   1-Pyrroline-5-carboxylate + 2 H2O + NAD+ → L-Glutamate + H+ + NADH  (cytosol)
   Genes: WP_036123181.1 or WP_051881055.1

6. Pyrroline-5-carboxylate reductase, EC 1.5.1.2
   1-Pyrroline-5-carboxylate + 2 H+ + NADPH → NADP+ + L-Proline  (cytosol)
   Genes: WP_036118936.1 or WP_036121489.1

7. Proline dehydrogenase, EC 1.5.99.8
   FAD + L-Proline → 1-Pyrroline-5-carboxylate + FADH2 + H+  (cytosol)
   Genes: WP_051881055.1

8. Pyrroline-5-carboxylate reductase(nadh), EC 1.5.99.8
   1-Pyrroline-5-carboxylate + 2 H+ + NADH → NAD+ + L-Proline  (cytosol)
   Genes: WP_036118936.1

9. Aminopeptidase (pro-gly)
   H2O + L-Prolinylglycine → Glycine + L-Proline  (cytosol)
   Genes: WP_036118208.1

10. Arginine decarboxylase, EC 4.1.1.19
   L-Arginine + H+ → Agmatine + CO2  (cytosol)
   Genes: WP_036121082.1

11. Agmatinase, EC 3.5.3.11
   Agmatine + H2O → Putrescine + Urea  (cytosol)
   Genes: WP_036121085.1

12. Putrescine Transaminase, EC 2.6.1.82
   2-Oxoglutarate + Putrescine → 4-Aminobutanal + L-Glutamate  (cytosol)
   Genes: WP_051881046.1

13. Aminobutyraldehyde dehydrogenase, EC 1.2.1.3
   4-Aminobutanal + H2O + NAD+ → 4-Aminobutanoate + 2 H+ + NADH  (cytosol)
   Genes: WP_051880961.1

14. Carbamoyl-phosphate synthase (glutamine-hydrolysing), EC 6.3.5.5
   2 ATP + L-Glutamine + H2O + Bicarbonate → 2 ADP + Carbamoyl phosphate + L-Glutamate + 2 H+ + Phosphate  (cytosol)
   Genes: WP_036118030.1 or WP_036121843.1 or (WP_036118030.1 and WP_036121843.1)

15. Ornithine transaminase, EC 2.6.1.13
   2-Oxoglutarate + Ornithine → L-Glutamate + L-Glutamate 5-semialdehyde  (cytosol)
   Genes: WP_051881046.1

16. Succinate-semialdehyde dehydrogenase (NAD), EC 1.2.1.24
   H2O + NAD+ + Succinic semialdehyde → 2 H+ + NADH + Succinate  (cytosol)
   Genes: WP_036118558.1

17. Succinate-semialdehyde dehydrogenase (NADP), EC 1.2.1.79
   H2O + NADP+ + Succinic semialdehyde → 2 H+ + NADPH + Succinate  (cytosol)
   Genes: WP_036118558.1